Acarbose and validamycin biosynthesis - Pusillimonas sp. T7-7
KEGG pathway put00525
Organism: Pusillimonas sp. T7-7 (Prokaryotes > Bacteria > Betaproteobacteria > Pusillimonas)
The steps and any description are KEGG's general ones. This genome's genes are matched to them by orthology.
Only part of this genome's gene assignments is listed here.
Class: Metabolism > Biosynthesis of other secondary metabolites

Reactions:
* D-Glucose 1-phosphate => dTDP-glucose. dTTP + D-Glucose 1-phosphate <=> Diphosphate + dTDP-glucose (R02328, EC 2.7.7.24). Catalysed by glucose-1-phosphate thymidylyltransferase: PT7_3188.
* dTDP-glucose => dTDP-4-oxo-6-deoxy-D-glucose. dTDP-glucose <=> dTDP-4-oxo-6-deoxy-D-glucose + H2O (R06513, EC 4.2.1.46). Catalysed by dTDP-glucose 4,6-dehydratase: PT7_3158, PT7_3189.
